# Predicted complex C6orf62-EIF2D-SLC22A4-SLC25A42 and others
Organism: Homo sapiens
Complex Portal accession: CPX-22241

Components:
- EIF2D (Eukaryotic translation initiation factor 2D, UniProt P41214)
- SLC25A42 (Mitochondrial coenzyme A transporter SLC25A42, UniProt Q86VD7)
- SLC49A4 (Solute carrier family 49 member 4, UniProt Q96SL1)
- C6orf62 (Uncharacterized protein C6orf62, UniProt Q9GZU0)
- SLC22A4 (Solute carrier family 22 member 4, UniProt Q9H015)

hu.MAP: huMAP3_12885.1
Evidence: machine learning method evidence used in automatic assertion (ECO:0008004)